# Integrated stress response (ISR) signaling pathway - Purpureocillium takamizusanense
KEGG pathway ptkz04156
Organism: Purpureocillium takamizusanense (Eukaryotes > Fungi > Ascomycetes > Sordariomycetes)
Genes are placed on KEGG's reference pathway by orthology. The organism may not use every step.
Class: Cellular Processes > Cell growth and death

Genes
KAR2 (JDV02_004574): ATPase with role in protein import into the ER [K09490; EC 5.6.1.10]
GCN2 (JDV02_004931): Non-specific serine/threonine protein kinase [K16196; EC 2.7.11.1]
ATG8 (JDV02_005914): ubiquitin-like protein atg8 [K08341]
HSP82 (JDV02_008361): Hsp90 chaperone hsp82, variant 2 [K04079]
JDV02_010009: uncharacterized protein [K22758]
JDV02_006683: uncharacterized protein [K23010; EC 3.4.24.-]
OMA1 (JDV02_006685): metalloendopeptidase [K23010; EC 3.4.24.-]
JDV02_008043: uncharacterized protein [K23010; EC 3.4.24.-]
PIM1 (JDV02_000252): Endopeptidase La [K08675; EC 3.4.21.53]
JDV02_000205: uncharacterized protein [K03237]
SUI3 (JDV02_006750): translation initiation factor eIF-2 beta subunit [K03238]
GCD11 (JDV02_001119): eukaryotic translation initiation factor 2 subunit gamma [K03242]
GCN3 (JDV02_003063): translation initiation factor eIF-2B subunit alpha [K03239]
GCD7 (JDV02_006957): GCD complex subunit gcd7 [K03754]
GCD1 (JDV02_010319): Translation initiation factor eIF-2B subunit gamma [K03241]
JDV02_005023: uncharacterized protein [K03680]
GCD6 (JDV02_003760): translation initiation factor eIF-2B epsilon subunit, GEF [K03240]
JDV02_004216: tRNA-Met [K14230]
JDV02_006352: tRNA-Met [K14230]
trnM(cat) (MRV25_mgt03): tRNA-Met [K14230]
trnM(cat) (MRV25_mgt04): tRNA-Met [K14230]
GLC7 (JDV02_000796): Protein-serine/threonine phosphatase [K06269; EC 3.1.3.16]
pzh1 (JDV02_009298): Protein-serine/threonine phosphatase [K06269; EC 3.1.3.16]
SSC1 (JDV02_007707): Hsp70 ATPase ssc1 [K04043]
HSP60 (JDV02_006177): chaperonin [K04077; EC 5.6.1.7]
TOR1 (JDV02_008675): Non-specific serine/threonine protein kinase [K07203; EC 2.7.11.1]
KOG1 (JDV02_009967): Target of rapamycin complex 1 subunit kog1 [K07204]
LST8 (JDV02_002289): TOR complex subunit lst8 [K08266]
TEL2 (JDV02_001250): telomere binding protein [K11137]
JDV02_007355: uncharacterized protein [K20403]
JDV02_001336: uncharacterized protein [K07232; EC 4.3.2.7]
